MapMan bin: RNA biosynthesis > RNA polymerase II-dependent transcription > transcription co-activation > MEDIATOR complex > regulatory kinase module > component CDK8
Species: Phyllostachys edulis
Database: MapMan bin assignment (PLAZA 5.0)
Identifier: 15.3.4.4.4.3
Parent bin: RNA biosynthesis > RNA polymerase II-dependent transcription > transcription co-activation > MEDIATOR complex > regulatory kinase module

Genes assigned to this bin (1):
- PH02Gene45275
